flavonoid biosynthesis

Organism: Eucalyptus grandis
Source: EgrandisCyc enzyme list, placed on PMN pathways by enzyme name (computationally predicted pathway/genome database)

Identifier: PWY1F-FLAVSYN
Synonyms: flavonoid biosynthesis
Pathway class: Flavonoid Biosynthesis
Linked pathways: 4-coumarate -> phenylpropanoid biosynthesis, initial reactions; (+)-dihydrokaempferol -> flavonol biosynthesis -> leucopelargonidin and leucocyanidin biosynthesis
Evidence in the reference record: experimental
References: PMID 10536025

Summary (from the reference record of this pathway):
Flavonoids are secondary metabolites formed from phenylpropanoid and fatty acid derivatives and have important functions, acting as UV-B protectors [PMID 11724379], attractors of pollinators and seed dispersers, insect feeding attractors, anti-feedants, signal molecules in legume-rhizobium bacteria interactions [PMID 3738520], and fungicides. Flavonoids have also received a lot of attention due to their effect of human health. In some plant species, flavonoids are required for fertility, but this is not the case in Arabidopsis [PMID 8672888]. Biosynthesis is thought to occur in the cytoplasm through enzymes that are associated with the endoplasmatic reticulum membranes [PMID 3321063] where the enzymes form a large, macromolecular complex [PMID 10536025]. The structure of the major flavonoids in Arabidopsis have recently been described [PMID 10514319]. Under greenhouse conditions, only kaempferol glycosides accumulate in Arabidopsis. With higher UV exposure, quercetin metabolites can be detected as well [PMID 10514319]. Most flavonoids accumulate in the vacuole, the cuticular wax and in the cell wall [PMID 10975502]. Flavonoids constitute a relatively diverse family of aromatic molecules that are derived from Phenylalanine and malonyl-coenzyme A (CoA; via the fatty acidic pathway). [PMID 11402179] There are six major subgroups found in most higher plants: the chalcones, flavones, flavonols, flavandiols, anthocyanins, and condensed tannins (proanthocyanidins); a seventh group, the aurones, are not ubiquitos. Isoflavonoids are found mostly in legumes but also in a small number of non-legume plants and another specialized form of flavonoids, the phlobaphenes (monomers: 3-deoxyanthocyanins), have been detected in only a few species so far. Stilbenes, closely related to flavonoids, are synthesized by yet another group of unrelated species.

Reactions in order:
1. 4-coumarate + coenzyme A + ATP => (E)-4-coumaroyl-CoA + AMP + diphosphate (EC 6.2.1.12; 4-COUMARATE--COA-LIGASE-RXN)
   enzyme: 4-coumarate--CoA ligase, encoded by Eucgr.F02933, Eucgr.F02934, Eucgr.F02902, Eucgr.F02917, Eucgr.F02932, Eucgr.B03502, Eucgr.I02260, Eucgr.C02284, Eucgr.K00087
2. 3 H+ + (E)-4-coumaroyl-CoA + 3 malonyl-CoA => naringenin chalcone + 3 CO2 + 4 coenzyme A (EC 2.3.1.74; NARINGENIN-CHALCONE-SYNTHASE-RXN)
   enzyme: naringenin-chalcone synthase, encoded by Eucgr.H00087, Eucgr.H03914, Eucgr.H02828, Eucgr.L02670, Eucgr.D01640, Eucgr.K01978, Eucgr.K01974, Eucgr.F04371, Eucgr.D01632, Eucgr.I01579, Eucgr.D01635
3. naringenin chalcone => (2S)-naringenin (EC 5.5.1.6; APIGNAR-RXN)
   enzyme: Chalcone isomerase, encoded by Eucgr.G03138, Eucgr.F01378, Eucgr.F03816, Eucgr.J01152, Eucgr.J01153, Eucgr.C00737, Eucgr.K03363
4. (2S)-naringenin + 2-oxoglutarate + dioxygen => (+)-dihydrokaempferol + succinate + CO2 (EC 1.14.11.9; NARINGENIN-3-DIOXYGENASE-RXN)
   no enzyme is linked to this step in the database
5. 4 H+ + (E)-4-coumaroyl-CoA + 3 malonyl-CoA + NADPH => isoliquiritigenin + 4 coenzyme A + 3 CO2 + NADP+ + H2O (EC 2.3.1.170; RXN-3142)
   enzyme: chalcone reductase, encoded by Eucgr.H02496
   follows step 1

Genes (28): Eucgr.F02933, Eucgr.F02934, Eucgr.F02902, Eucgr.F02917, Eucgr.F02932, Eucgr.B03502, Eucgr.I02260, Eucgr.C02284, Eucgr.K00087, Eucgr.H00087, Eucgr.H03914, Eucgr.H02828, Eucgr.L02670, Eucgr.D01640, Eucgr.K01978, Eucgr.K01974, Eucgr.F04371, Eucgr.D01632, Eucgr.I01579, Eucgr.D01635, Eucgr.G03138, Eucgr.F01378, Eucgr.F03816, Eucgr.J01152, Eucgr.J01153, Eucgr.C00737, Eucgr.K03363, Eucgr.H02496
